Carbon fixation pathways in prokaryotes - Enterococcus durans
KEGG pathway edu00720
Organism: Enterococcus durans (Prokaryotes > Bacteria > Bacilli > Enterococcus)
Derived from the reference map by orthology, which does not show that the pathway is active here.
Only part of this genome's gene assignments is listed here.
Class: Metabolism > Energy metabolism

## Reactions
* Acetyl-CoA => Malonyl-CoA. ATP + Acetyl-CoA + HCO3- <=> ADP + Orthophosphate + Malonyl-CoA (R00742, EC 6.4.1.2). Catalysed by acetyl-CoA carboxylase, biotin carboxylase subunit: LIU_05780; acetyl-CoA carboxylase carboxyl transferase subunit beta: LIU_05785; acetyl-CoA carboxylase biotin carboxyl carrier protein: LIU_05770.
* Acetyl-CoA => Pyruvate. 2 Reduced ferredoxin + Acetyl-CoA + CO2 + 2 H+ <=> 2 Oxidized ferredoxin + Pyruvate + CoA (R01196, EC 1.2.7.1). Catalysed by pyruvate-ferredoxin/flavodoxin oxidoreductase: LIU_09505.
* Acetyl-CoA => Pyruvate. Pyruvate + CoA + Oxidized flavodoxin <=> Acetyl-CoA + CO2 + Reduced flavodoxin (R10866, EC 1.2.8.1). Catalysed by pyruvate-ferredoxin/flavodoxin oxidoreductase: LIU_09505.
* Formate + Tetrahydrofolate => 10-Formyltetrahydrofolate. Tetrahydrofolate + Formate + ATP <=> ADP + Orthophosphate + 10-Formyltetrahydrofolate (R00943, EC 6.3.4.3). Catalysed by formate--tetrahydrofolate ligase: LIU_07760.
* 10-Formyltetrahydrofolate => 5,10-Methenyltetrahydrofolate. 5,10-Methenyltetrahydrofolate + H2O <=> 10-Formyltetrahydrofolate + H+ (R01655, EC 3.5.4.9). Catalysed by methylenetetrahydrofolate dehydrogenase (NADP+) / methenyltetrahydrofolate cyclohydrolase: LIU_05150.
* 5,10-Methenyltetrahydrofolate => 5,10-Methylenetetrahydrofolate. 5,10-Methylenetetrahydrofolate + NADP+ <=> 5,10-Methenyltetrahydrofolate + NADPH (R01220, EC 1.5.1.5). Catalysed by methylenetetrahydrofolate dehydrogenase (NADP+) / methenyltetrahydrofolate cyclohydrolase: LIU_05150.
* Acetyl phosphate <=> Acetate. ATP + Acetate <=> ADP + Acetyl phosphate (R00315, EC 2.7.2.1). Catalysed by acetate kinase: LIU_03620.
